Organism: Oryza sativa Japonica Group
Source: MapMan bin assignment (MapMan store resource 541)

Genes assigned to this bin (5):
- LOC4329889 (glucose-6-phosphate 1-dehydrogenase, cytoplasmic isoform)
- LOC4332659 (inactive glucose-6-phosphate 1-dehydrogenase 4, chloroplastic)
- LOC4333103 (glucose-6-phosphate 1-dehydrogenase, chloroplastic)
- LOC4336209 (glucose-6-phosphate 1-dehydrogenase, cytoplasmic isoform)
- LOC4342988 (glucose-6-phosphate 1-dehydrogenase 2, chloroplastic)

MapMan bin: Carbohydrate metabolism > oxidative pentose phosphate pathway > oxidative phase > glucose-6-phosphate dehydrogenase
Identifier: 3.9.1.1
Parent bin: Carbohydrate metabolism > oxidative pentose phosphate pathway > oxidative phase
